Selenocysteinyl-tRNA(Sec) biosynthesis in Paramesorhizobium salinisoli

Class: Aminoacyl-tRNA biosynthesis. Proteins placed by automatic annotation (unreviewed entries).

Sub-pathway: L-seryl-tRNA(Sec) from L-serine and tRNA(Sec)
Step 1 of 1: serine--tRNA ligase (EC 6.1.1.11). Genes: serS (DUT91_08015, A0A368K4C2)
  tRNA(Sec) + L-serine + ATP = L-seryl-tRNA(Sec) + AMP + diphosphate + H(+) [RHEA:42580]
  tRNA(Ser) + L-serine + ATP = L-seryl-tRNA(Ser) + AMP + diphosphate + H(+) [RHEA:12292]
